# One carbon pool by folate - Acidihalobacter ferrooxydans
KEGG pathway afy00670
Organism: Acidihalobacter ferrooxydans (Prokaryotes > Bacteria > other Gammaproteobacteria > Acidihalobacter)
Projected from a reference pathway through KEGG orthologs, so not all of it need apply to this organism.
Class: Metabolism > Metabolism of cofactors and vitamins

C1-unit interconversion, prokaryotes (module M00140, partly present)
1. Tetrahydrofolate <=> 5,10-Methylenetetrahydrofolate. 5,10-Methylenetetrahydrofolate + Glycine + H2O <=> Tetrahydrofolate + L-Serine (R00945, EC 2.1.2.1). Catalysed by glycine hydroxymethyltransferase: glyA (BW247_02375).
2. 5,10-Methylenetetrahydrofolate <=> 5,10-Methenyltetrahydrofolate. 5,10-Methylenetetrahydrofolate + NADP+ <=> 5,10-Methenyltetrahydrofolate + NADPH (R01220, EC 1.5.1.5). Catalysed by methylenetetrahydrofolate dehydrogenase (NADP+) / methenyltetrahydrofolate cyclohydrolase: BW247_05905.
3. 5,10-Methenyltetrahydrofolate <=> 10-Formyltetrahydrofolate. 5,10-Methenyltetrahydrofolate + H2O <=> 10-Formyltetrahydrofolate + H+ (R01655, EC 3.5.4.9). Catalysed by methylenetetrahydrofolate dehydrogenase (NADP+) / methenyltetrahydrofolate cyclohydrolase: BW247_05905.
4. 10-Formyltetrahydrofolate <=> Tetrahydrofolate. Reaction R00943. No gene is listed for this step.

Methionine degradation (module M00035, partly present)
1. L-Methionine => S-Adenosyl-L-methionine. Orthophosphate + Diphosphate + S-Adenosyl-L-methionine <=> ATP + L-Methionine + H2O (R00177, EC 2.5.1.6). Catalysed by S-adenosylmethionine synthetase: BW247_15280.
2. S-Adenosyl-L-methionine => S-Adenosyl-L-homocysteine. Reaction R04858. No gene is listed for this step.
3. S-Adenosyl-L-homocysteine => L-Homocysteine. S-Adenosyl-L-homocysteine + H2O <=> Adenosine + L-Homocysteine (R00192, EC 3.13.2.1). Catalysed by adenosylhomocysteinase: BW247_15285.
4. L-Serine + L-Homocysteine => L-Cystathionine. Reaction R01290. No gene is listed for this step.

Further reactions
Betaine aldehyde => Betaine. Betaine aldehyde + NAD+ + H2O <=> Betaine + NADH + 2 H+ (R02565, EC 1.2.1.8). Catalysed by betaine-aldehyde dehydrogenase: BW247_02465.
Betaine aldehyde => Betaine. Betaine aldehyde + NADP+ + H2O <=> Betaine + NADPH + 2 H+ (R02566, EC 1.2.1.8). Catalysed by betaine-aldehyde dehydrogenase: BW247_02465.
5-Methyltetrahydrofolate <=> Tetrahydrofolate. 5-Methyltetrahydrofolate + L-Homocysteine <=> Tetrahydrofolate + L-Methionine (R00946, EC 2.1.1.13). Catalysed by 5-methyltetrahydrofolate--homocysteine methyltransferase: BW247_00790.
Tetrahydrofolate <=> 5,10-Methylenetetrahydrofolate. [Protein]-S8-aminomethyldihydrolipoyllysine + Tetrahydrofolate <=> Dihydrolipoylprotein + 5,10-Methylenetetrahydrofolate + Ammonia (R04125, EC 2.1.2.10). Catalysed by glycine cleavage system T protein (aminomethyltransferase): BW247_01275.
5,10-Methylenetetrahydrofolate <=> Dihydrofolate. dUMP + 5,10-Methylenetetrahydrofolate <=> Dihydrofolate + dTMP (R02101, EC 2.1.1.45). Catalysed by thymidylate synthase: BW247_11840.
Dihydrofolate <=> Tetrahydrofolate. Tetrahydrofolate + NAD+ <=> Dihydrofolate + NADH + H+ (R00936, EC 1.5.1.3). Catalysed by dihydrofolate reductase: BW247_11835; dihydromonapterin reductase / dihydrofolate reductase: BW247_02315.
Dihydrofolate <=> Tetrahydrofolate. Tetrahydrofolate + NADP+ <=> Dihydrofolate + NADPH + H+ (R00939, EC 1.5.1.3). Catalysed by dihydrofolate reductase: BW247_11835; dihydromonapterin reductase / dihydrofolate reductase: BW247_02315.
5,10-Methylenetetrahydrofolate => 5-Methyltetrahydrofolate. 5-Methyltetrahydrofolate + NAD+ <=> 5,10-Methylenetetrahydrofolate + NADH + H+ (R07168, EC 1.5.1.54). Catalysed by methylenetetrahydrofolate reductase (NADH): BW247_15290.
5,10-Methenyltetrahydrofolate => Folinic acid. Folinic acid <=> 5,10-Methenyltetrahydrofolate + H2O (R02300, EC 2.1.2.10). Catalysed by glycine cleavage system T protein (aminomethyltransferase): BW247_01275.
Folinic acid => 5,10-Methenyltetrahydrofolate. ATP + Folinic acid + H+ <=> ADP + Orthophosphate + 5,10-Methenyltetrahydrofolate (R02301, EC 6.3.3.2). Catalysed by 5-formyltetrahydrofolate cyclo-ligase: BW247_15050.
5,10-Methenyltetrahydrofolate => Tetrahydrofolate. 5'-Phosphoribosylglycinamide + 5,10-Methenyltetrahydrofolate + H2O <=> 5'-Phosphoribosyl-N-formylglycinamide + Tetrahydrofolate (R04326, EC 2.1.2.2). Catalysed by phosphoribosylglycinamide formyltransferase 1: BW247_13190.
10-Formyltetrahydrofolate <=> Tetrahydrofolate. 10-Formyltetrahydrofolate + 5'-Phosphoribosylglycinamide <=> Tetrahydrofolate + 5'-Phosphoribosyl-N-formylglycinamide (R04325, EC 2.1.2.2). Catalysed by phosphoribosylglycinamide formyltransferase 1: BW247_13190.
10-Formyltetrahydrofolate <=> Tetrahydrofolate. 10-Formyltetrahydrofolate + 1-(5'-Phosphoribosyl)-5-amino-4-imidazolecarboxamide <=> Tetrahydrofolate + 1-(5'-Phosphoribosyl)-5-formamido-4-imidazolecarboxamide (R04560, EC 2.1.2.3). Catalysed by phosphoribosylaminoimidazolecarboxamide formyltransferase / IMP cyclohydrolase: BW247_14710.
Folate => Tetrahydrofolate. Tetrahydrofolate + 2 NAD+ <=> Folate + 2 NADH + 2 H+ (R00937, EC 1.5.1.3). Catalysed by dihydrofolate reductase: BW247_11835.
Folate => Tetrahydrofolate. Tetrahydrofolate + 2 NADP+ <=> Folate + 2 NADPH + 2 H+ (R00940, EC 1.5.1.3). Catalysed by dihydrofolate reductase: BW247_11835.
Folate <=> Dihydrofolate. Dihydrofolate + NAD+ <=> Folate + NADH + H+ (R02235, EC 1.5.1.3). Catalysed by dihydrofolate reductase: BW247_11835.
Folate <=> Dihydrofolate. Dihydrofolate + NADP+ <=> Folate + NADPH + H+ (R02236, EC 1.5.1.3). Catalysed by dihydrofolate reductase: BW247_11835.

Other genes on the map
BW247_01285: glycine dehydrogenase (aminomethyl-transferring) [K00282; EC 1.4.4.2]
BW247_01295: glycine dehydrogenase (aminomethyl-transferring) [K00283; EC 1.4.4.2]
BW247_04555: dihydrolipoyl dehydrogenase [K00382; EC 1.8.1.4]
BW247_12480: dihydrolipoyl dehydrogenase [K00382; EC 1.8.1.4]
BW247_13200: pyridine nucleotide-disulfide oxidoreductase [K00382; EC 1.8.1.4]
BW247_14855: dihydrolipoyl dehydrogenase [K00382; EC 1.8.1.4]
BW247_15640: dihydrolipoyl dehydrogenase [K00382; EC 1.8.1.4]
BW247_01280: glycine cleavage system protein H [K02437]
BW247_09895: glycine cleavage system protein H [K02437]
BW247_09905: glycine cleavage system protein H [K02437]
BW247_13565: glycine cleavage system protein H [K02437]

Modules complete in this genome
Tetrahydrofolate biosynthesis, GTP => THF (M00126)
Glycine cleavage system (M00621)
